L-proline biosynthesis in Mycobacterium tuberculosis variant bovis AF2122/97

Class: Amino-acid biosynthesis. Proteins placed by automatic annotation (unreviewed entries).

Sub-pathway: L-proline from L-glutamate 5-semialdehyde
Step 1 of 1: pyrroline-5-carboxylate reductase (EC 1.5.1.2). Genes: proC (BQ2027_MB0511, A0A679LBW5)
  L-proline + NADP(+) = (S)-1-pyrroline-5-carboxylate + NADPH + 2 H(+) [RHEA:14109]
  L-proline + NAD(+) = (S)-1-pyrroline-5-carboxylate + NADH + 2 H(+) [RHEA:14105]

Not placed at a step:
Other members. Genes: rocD2 (BQ2027_MB2348C, A0A1R3Y0W4), rocD1 (BQ2027_MB2349C, A0A1R3Y0W6)
